Riboflavin biosynthesis in Cohnella thailandensis

Class: Cofactor biosynthesis. Proteins placed by automatic annotation (unreviewed entries).

Sub-pathway: 2-hydroxy-3-oxobutyl phosphate from D-ribulose 5-phosphate
Step 1 of 1: 3,4-dihydroxy-2-butanone-4-phosphate synthase (EC 4.1.99.12); GTP cyclohydrolase II (EC 3.5.4.25). Genes: ribBA (H7B67_15140, A0A841SW38)
  D-ribulose 5-phosphate = (2S)-2-hydroxy-3-oxobutyl phosphate + formate + H(+) [RHEA:18457]
  GTP + 4 H2O = 2,5-diamino-6-hydroxy-4-(5-phosphoribosylamino)-pyrimidine + formate + 2 phosphate + 3 H(+) [RHEA:23704]

Sub-pathway: 5-amino-6-(D-ribitylamino)uracil from GTP
Step 1 of 4: GTP cyclohydrolase II (EC 3.5.4.25). Genes: H7B67_09490 (A0A841SPH5), H7B67_30405 (A0A841T9E2)
  GTP + 4 H2O = 2,5-diamino-6-hydroxy-4-(5-phosphoribosylamino)-pyrimidine + formate + 2 phosphate + 3 H(+) [RHEA:23704]
Step 2 of 4: diaminohydroxyphosphoribosylaminopyrimidine deaminase (EC 3.5.4.26); 5-amino-6-(5-phosphoribosylamino)uracil reductase (EC 1.1.1.193). Genes: ribD (H7B67_15150, A0A841SU49)
  2,5-diamino-6-hydroxy-4-(5-phosphoribosylamino)-pyrimidine + H2O + H(+) = 5-amino-6-(5-phospho-D-ribosylamino)uracil + NH4(+) [RHEA:21868]
  5-amino-6-(5-phospho-D-ribitylamino)uracil + NADP(+) = 5-amino-6-(5-phospho-D-ribosylamino)uracil + NADPH + H(+) [RHEA:17845]

Sub-pathway: riboflavin from 2-hydroxy-3-oxobutyl phosphate and 5-amino-6-(D-ribitylamino)uracil
Step 1 of 2: 6,7-dimethyl-8-ribityllumazine synthase (EC 2.5.1.78). Genes: ribH (H7B67_15135, A0A841T2X7)
  (2S)-2-hydroxy-3-oxobutyl phosphate + 5-amino-6-(D-ribitylamino)uracil = 6,7-dimethyl-8-(1-D-ribityl)lumazine + phosphate + 2 H2O + H(+) [RHEA:26152]
